One subsystem of Corynebacterium-Pseudopelargi (paromita98/RECONSTRUCTION-OF-GENOME-SCALE-METABOLIC-MODEL), a genome-scale metabolic model of Corynebacterium pseudopelargi: 10 reactions and 1 gene.

1. quinone reductase, EC 1.6.5.2
   H+ + NADH + Menaquinone 7 → NAD + mql7  (cytosol)
   Genes: NZ_CP033898_1_1859376_1857973

2. NADH:quinone oxidoreductase, EC 1.6.5.2
   H+ + NADH + Chinone → NAD + Quinol  (cytosol)
   Genes: NZ_CP033898_1_1859376_1857973

3. quinone reductase, EC 1.6.5.2
   H+ + NADH + 2-Demethylmenaquinone 8 → NAD + 2-Demethylmenaquinol 8  (cytosol)
   Genes: NZ_CP033898_1_1859376_1857973

4. quinone reductase, EC 1.6.5.2
   H+ + NADPH + Ubiquinone-8 → NADP + Ubiquinol-8  (cytosol)
   Genes: NZ_CP033898_1_1859376_1857973

5. quinone reductase, EC 1.6.5.2
   H+ + NADPH + 2-Demethylmenaquinone 8 → NADP + 2-Demethylmenaquinol 8  (cytosol)
   Genes: NZ_CP033898_1_1859376_1857973

6. quinone reductase, EC 1.6.5.2
   H+ + NADPH + Menaquinone6 → NADP + Menaquinol6  (cytosol)
   Genes: NZ_CP033898_1_1859376_1857973

7. quinone reductase, EC 1.6.5.2
   H+ + NADPH + 2-demethylmenaquinone-6 → NADP + 2-[(2E,6E,10E,14E,18E)-3,7,11,15,19,23-hexamethyltetracosa-2,6,10,14,18,22-hexaen-1-yl]naphthalene-1,4-diol  (cytosol)
   Genes: NZ_CP033898_1_1859376_1857973

8. quinone reductase, EC 1.6.5.2
   H+ + NADH + 2-demethylmenaquinone-6 → NAD + 2-[(2E,6E,10E,14E,18E)-3,7,11,15,19,23-hexamethyltetracosa-2,6,10,14,18,22-hexaen-1-yl]naphthalene-1,4-diol  (cytosol)
   Genes: NZ_CP033898_1_1859376_1857973

9. quinone reductase, EC 1.6.5.2
   H+ + NADH + Menaquinone6 → NAD + Menaquinol6  (cytosol)
   Genes: NZ_CP033898_1_1859376_1857973

10. quinone reductase, EC 1.6.5.2
   H+ + NADH + Ubiquinone-8 → NAD + Ubiquinol-8  (cytosol)
   Genes: NZ_CP033898_1_1859376_1857973

Subsystem: MQL6-NADH-OXIDO